Folate metabolism in Methylobacterium populi BJ001
Subsystem of AGORA2 Methylobacterium populi BJ001, a genome-scale metabolic model of Methylobacterium populi BJ001, version 2.01. It holds 31 reactions and 29 genes.
Reactions are grouped by the subsystem they have in other AGORA2 strains.

- chorismate + L-glutamine => 4-amino-4-deoxychorismate + L-glutamate in the cytoplasm. 4-amino-4-deoxychorismate synthase (EC 2.6.1.85), encoded by 441620.7.4393_21.peg or 441620.7.4394_22.peg.
- 4-amino-4-deoxychorismate => 4-Aminobenzoate + H+ + Pyruvate in the cytoplasm. 4-aminobenzoate synthase (EC 4.1.3.38), encoded by 441620.7.4392.peg.
- 2-Amino-4-hydroxy-6-hydroxymethyl-7,8-dihydropteridine + 4-Aminobenzoate => Dihydropteroate + H2O in the cytoplasm. dihydropteroate synthase (EC 2.5.1.15), encoded by g.1485.peg.473.
- ATP + Dihydropteroate + L-glutamate => ADP + 7,8-Dihydrofolate + H+ + phosphate in the cytoplasm. dihydrofolate synthase (EC 6.3.2.12), encoded by 441620.7.4988_11_19.peg.
- 7,8-Dihydrofolate + NADP+ <=> Folate + NADPH in the cytoplasm. dihydrofolate reductase (EC 1.5.1.3), encoded by g.1485.peg.2340 or g.1485.peg.3619.
- 7,8-Dihydrofolate + H+ + NADPH <=> NADP+ + 5,6,7,8-Tetrahydrofolate in the cytoplasm. Dihydrofolate Reductase (EC 1.5.1.3), encoded by 441620.7.2824_12.peg.
- ATP + 4 L-glutamate + 5,6,7,8-Tetrahydrofolate => pentaglutamyl folate (THF) + ADP + 3 H2O + H+ + phosphate in the cytoplasm. Folylpolyglutamate Synthetase (EC 6.3.2.17), encoded by 441620.7.peg.4988.
- ATP + L-glutamate + 5,6,7,8-Tetrahydrofolate => ADP + H+ + phosphate + Tetrahydrofolyl-[Glu](2) in the cytoplasm. TetrahydrofolateL-glutamate gamma-ligase (ADP-forming) (EC 6.3.2.17), encoded by 441620.7.4988_11_19.peg.
- ATP + Formate + 5,6,7,8-Tetrahydrofolate => 10-Formyltetrahydrofolate + ADP + phosphate in the cytoplasm. Formate-Tetrahydrofolate Ligase (EC 6.3.2.17), encoded by g.1485.peg.4000.
- 10-Formyltetrahydrofolate + ATP + 4 L-glutamate => 10-formyltetrahydrofolate-[Glu](5) + ADP + 3 H2O + H+ + phosphate in the cytoplasm. Folylpolyglutamate Synthetase (10Fthf) (EC 6.3.2.17), encoded by g.1485.peg.4604 and g.1485.peg.4604.
- H2O + 5,10-Methenyltetrahydrofolate <=> 10-Formyltetrahydrofolate + H+ in the cytoplasm. Methenyltetrahydrofolate Cyclohydrolase (EC 3.5.4.9), encoded by g.1485.peg.4000 or (g.1485.peg.70 and unknown gene).
- 5-Formiminotetrahydrofolate + L-glutamate <=> N-Formimidoyl-L-glutamate + H+ + 5,6,7,8-Tetrahydrofolate in the cytoplasm. Glutamate formiminotransferase (EC 2.1.2.5) @ Glutamate formyltransferase, encoded by g.1485.peg.703 or g.1485.peg.1328 or g.1485.peg.770.
- Glycine + NAD+ + 5,6,7,8-Tetrahydrofolate => CO2 + 5,10-Methylenetetrahydrofolate + NADH + Ammonium in the cytoplasm. Glycine Cleavage System (EC 2.1.2.10), encoded by g.1485.peg.1365.
- 5-Methyltetrahydrofolate + NADP+ <=> 2 H+ + 5,10-Methylenetetrahydrofolate + NADPH in the cytoplasm. methylenetetrahydrofolate reductase NADPH2 (EC 1.5.1.20), encoded by g.1485.peg.636.
- 5,10-Methylenetetrahydrofolate + NADP+ <=> 5,10-Methenyltetrahydrofolate + NADPH in the cytoplasm. Methylenetetrahydrofolate Dehydrogenase (NADP) (EC 1.5.1.5), encoded by g.1485.peg.70 and unknown gene.
- 5-formyltetrahydrofolate(2-) + H+ <=> H2O + 5,10-Methenyltetrahydrofolate in the cytoplasm. aminomethyltransferase, encoded by g.1485.peg.1365.
- 4-Aminobenzoate + 6-hydroxymethyl-dihydropterin pyrophosphate => Dihydropteroate + Diphosphate in the cytoplasm. dihydropteroate synthase (EC 2.5.1.15), encoded by 441620.7.peg.1804.
- 2-Amino-4-hydroxy-6-hydroxymethyl-7,8-dihydropteridine diphosphate + 4-Aminobenzoate => Dihydropteroate + Diphosphate in the cytoplasm. dihydropteroate synthase (EC 2.5.1.15), encoded by 441620.7.1804.peg.
- 7,8-dihydroneopterin 3-triphosphate(4-) + 3 H2O => Dihydroneopterin + 2 H+ + 3 phosphate in the cytoplasm. alkaline phosphatase (Dihydroneopterin) (EC 3.1.3.1), encoded by g.1485.peg.1000.
- Dihydroneopterin => 2-Amino-4-hydroxy-6-hydroxymethyl-7,8-dihydropteridine + glycolaldehyde in the cytoplasm. dihydroneopterin aldolase (EC 4.1.2.25), encoded by 441620.7.1803_7.peg.
- 2-Amino-4-hydroxy-6-hydroxymethyl-7,8-dihydropteridine + ATP => 2-Amino-4-hydroxy-6-hydroxymethyl-7,8-dihydropteridine diphosphate + AMP + H+ in the cytoplasm. 2-amino-4-hydroxy-6-hydroxymethyldihydropteridine diphosphokinase (EC 2.7.6.3), encoded by 441620.7.1802.peg.
- Dihydroneopterin => 6-hydroxymethyl dihydropterin + glycolaldehyde in the cytoplasm. dihydroneopterin aldolase (EC 4.1.2.25), encoded by 441620.7.peg.1803.
- 6-hydroxymethyl dihydropterin + ATP => 6-hydroxymethyl-dihydropterin pyrophosphate + AMP + H+ in the cytoplasm. 6-hydroxymethyl-dihydropterin pyrophosphokinase (EC 2.7.6.3), encoded by 441620.7.peg.1802.
- meso-2,6-Diaminoheptanedioate + H2O + NADP+ <=> H+ + L-2-Amino-6-oxopimelate + NADPH + Ammonium in the cytoplasm. Meso-diaminopimelate D-dehydrogenase (EC 1.4.1.16), encoded by 441620.7.1758.peg or 441620.7.3685.peg.
- 7,8-dihydroneopterin 3-triphosphate(4-) + H2O => Dihydroneopterin monophosphate + H+ + Diphosphate in the cytoplasm. Dihydroneopterin triphosphate pyrophosphatase (EC 3.6.1.-), no gene assigned.
- Dihydroneopterin monophosphate + H2O => Dihydroneopterin + phosphate in the cytoplasm. Dihydroneopterin monophosphate dephosphorylase (EC 3.6.1.-), no gene assigned.
- 5-formyltetrahydrofolate(2-) + ATP => ADP + 5,10-Methenyltetrahydrofolate + phosphate in the cytoplasm. 5-Formethyltetrahydrofolate Cyclo-Ligase (EC 6.3.3.2), encoded by g.1485.peg.1584.
- GTP + H2O => Formamidopyrimidine nucleoside triphosphate in the cytoplasm. GTP 7, 8-8, 9-Dihydrolase (EC 3.5.4.16), encoded by g.1485.peg.1769 or g.1485.peg.2927.
- Formamidopyrimidine nucleoside triphosphate + H2O => 2,5-Diaminopyrimidine nucleoside triphosphate + Formate + H+ in the cytoplasm. Formamidopyrimidine Nucleoside Triphosphate 7, 8-8, 9-Dihydrolase (EC 3.5.4.16), encoded by g.1485.peg.1769 or g.1485.peg.2927.
- 2,5-Diaminopyrimidine nucleoside triphosphate => 2,5-Diamino-6-(5-triphosphoryl-3,4-trihydroxy-2-oxopentyl)- amino-4-oxopyrimidine in the cytoplasm. GTP 7, 8-8, 9-Dihydrolase (EC 3.5.4.16), encoded by g.1485.peg.1769 or g.1485.peg.2927.
- 7,8-dihydroneopterin 3-triphosphate(4-) + H2O => 2,5-Diamino-6-(5-triphosphoryl-3,4-trihydroxy-2-oxopentyl)- amino-4-oxopyrimidine in the cytoplasm. 2-Amino-4-Hydroxy-6- (Erythro-1, 2, 3-Trihydroxypropyl) Dihydropteridine Triphosphate 7, 8-8, 9-Dihydrolase (EC 3.5.4.16), encoded by g.1485.peg.1769 or g.1485.peg.2927.